Organism: Cicer arietinum
Source: PlantRegMap
Method: promoter scan with the factor's binding motif, no further support

Genes with the motif in their promoter (696):
AP2, LOC101488340, LOC101488469, LOC101488470, LOC101488493, LOC101488574, LOC101488604, LOC101488703, LOC101488801, LOC101488834, LOC101488853, LOC101488863, LOC101488949, LOC101488987, LOC101489092, LOC101489167, LOC101489177, LOC101489192, LOC101489223, LOC101489365, LOC101489408, LOC101489420, LOC101489421, LOC101489445, LOC101489476,
LOC101489479, LOC101489593, LOC101489596, LOC101489622, LOC101489662, LOC101489721, LOC101489756, LOC101489838, LOC101489968, LOC101490101, LOC101490227, LOC101490324, LOC101490370, LOC101490393, LOC101490402, LOC101490511, LOC101490753, LOC101490818, LOC101490978, LOC101491010, LOC101491051, LOC101491072, LOC101491083, LOC101491267, LOC101491298,
LOC101491466, LOC101491477, LOC101491499, LOC101491521, LOC101491522, LOC101491584, LOC101491603, LOC101491617, LOC101491671, LOC101491680, LOC101491795, LOC101491841, LOC101491907, LOC101491918, LOC101491926, LOC101491936, LOC101492053, LOC101492065, LOC101492069, LOC101492095, LOC101492137, LOC101492268, LOC101492276, LOC101492280, LOC101492303,
LOC101492338, LOC101492363, LOC101492437, LOC101492455, LOC101492513, LOC101492627, LOC101492633, LOC101492743, LOC101492838, LOC101492914, LOC101492917, LOC101492923, LOC101492942, LOC101492954, LOC101493048, LOC101493054, LOC101493056, LOC101493066, LOC101493076, LOC101493112, LOC101493160, LOC101493161, LOC101493237, LOC101493258, LOC101493327,
LOC101493434, LOC101493506, LOC101493536, LOC101493609, LOC101493647, LOC101493649, LOC101493672, LOC101493696, LOC101493701, LOC101493707, LOC101493779, LOC101493787, LOC101493855, LOC101493861, LOC101493945, LOC101493970, LOC101493978, LOC101493984, LOC101494002, LOC101494053, LOC101494071, LOC101494106, LOC101494212, LOC101494220, LOC101494248,
LOC101494261, LOC101494293, LOC101494364, LOC101494518, LOC101494565, LOC101494575, LOC101494603, LOC101494610, LOC101494667, LOC101494726, LOC101494781, LOC101494785, LOC101494914, LOC101494918, LOC101495083, LOC101495142, LOC101495150, LOC101495164, LOC101495178, LOC101495244, LOC101495279, LOC101495370, LOC101495395, LOC101495475, LOC101495503,
LOC101495507, LOC101495513, LOC101495542, LOC101495566, LOC101495572, LOC101495582, LOC101495636, LOC101495645, LOC101495678, LOC101495689, LOC101495753, LOC101495757, LOC101495807, LOC101495825, LOC101495847, LOC101495886, LOC101495911, LOC101495955, LOC101496070, LOC101496085, LOC101496111, LOC101496192, LOC101496205, LOC101496326, LOC101496355,
LOC101496372, LOC101496379, LOC101496442, LOC101496519, LOC101496540, LOC101496544, LOC101496591, LOC101496673, LOC101496828, LOC101496833, LOC101496854, LOC101496951, LOC101496966, LOC101496999, LOC101497013, LOC101497017, LOC101497025, LOC101497050, LOC101497053, LOC101497090, LOC101497114, LOC101497152, LOC101497222, LOC101497396, LOC101497414,
LOC101497420, LOC101497426, LOC101497432, LOC101497448, LOC101497482, LOC101497861, LOC101497863, LOC101497991, LOC101497996, LOC101498079, LOC101498199, LOC101498204, LOC101498217, LOC101498299, LOC101498303, LOC101498324, LOC101498415, LOC101498418, LOC101498472, LOC101498481, LOC101498509, LOC101498513, LOC101498640, LOC101498651, LOC101498675,
LOC101498807, LOC101498877, LOC101498914, LOC101498932, LOC101498955, LOC101498958, LOC101498961, LOC101499043, LOC101499144, LOC101499153, LOC101499254, LOC101499316, LOC101499351, LOC101499360, LOC101499380, LOC101499400, LOC101499481, LOC101499531, LOC101499652, LOC101499677, LOC101499694, LOC101499717, LOC101499809, LOC101499815, LOC101499823,
LOC101499866, LOC101499907, LOC101499948, LOC101499995, LOC101499999, LOC101500003, LOC101500008, LOC101500016, LOC101500035, LOC101500045, LOC101500067, LOC101500082, LOC101500132, LOC101500168, LOC101500176, LOC101500237, LOC101500260, LOC101500327, LOC101500368, LOC101500384, LOC101500441, LOC101500462, LOC101500539, LOC101500595, LOC101500635,
LOC101500636, LOC101500646, LOC101500683, LOC101500802, LOC101500848, LOC101500868, LOC101500881, LOC101500883, LOC101500890, LOC101500943, LOC101501105, LOC101501136, LOC101501151, LOC101501192, LOC101501214, LOC101501218, LOC101501254, LOC101501296, LOC101501302, LOC101501336, LOC101501342, LOC101501351, LOC101501401, LOC101501458, LOC101501503,
LOC101501504, LOC101501509, LOC101501548, LOC101501549, LOC101501580, LOC101501715, LOC101501798, LOC101501859, LOC101501922, LOC101501979, LOC101502023, LOC101502063, LOC101502187, LOC101502209, LOC101502220, LOC101502251, LOC101502262, LOC101502509, LOC101502573, LOC101502581, LOC101502595, LOC101502610, LOC101502669, LOC101502675, LOC101502695,
LOC101502794, LOC101502808, LOC101502813, LOC101502837, LOC101502842, LOC101502881, LOC101502943, LOC101502949, LOC101503000, LOC101503053, LOC101503109, LOC101503140, LOC101503177, LOC101503255, LOC101503259, LOC101503333, LOC101503337, LOC101503340, LOC101503375, LOC101503409, LOC101503422, LOC101503441, LOC101503442, LOC101503552, LOC101503564,
LOC101503571, LOC101503598, LOC101503609, LOC101503659, LOC101503662, LOC101503705, LOC101503709, LOC101503739, LOC101503786, LOC101503862, LOC101503887, LOC101503939, LOC101503998, LOC101504006, LOC101504068, LOC101504196, LOC101504208, LOC101504228, LOC101504293, LOC101504348, LOC101504359, LOC101504362, LOC101504390, LOC101504391, LOC101504452,
LOC101504541, LOC101504581, LOC101504593, LOC101504615, LOC101504625, LOC101504636, LOC101504656, LOC101504681, LOC101504683, LOC101504701, LOC101504710, LOC101504730, LOC101504731, LOC101504815, LOC101504844, LOC101504920, LOC101504927, LOC101504953, LOC101505125, LOC101505232, LOC101505259, LOC101505262, LOC101505342, LOC101505375, LOC101505391,
LOC101505445, LOC101505485, LOC101505486, LOC101505523, LOC101505575, LOC101505629, LOC101505630, LOC101505652, LOC101505674, LOC101505689, LOC101505770, LOC101505824, LOC101505826, LOC101505828, LOC101505837, LOC101505858, LOC101505875, LOC101505885, LOC101505895, LOC101505912, LOC101505934, LOC101505948, LOC101505975, LOC101506006, LOC101506009,
LOC101506097, LOC101506141, LOC101506177, LOC101506193, LOC101506222, LOC101506253, LOC101506278, LOC101506355, LOC101506428, LOC101506443, LOC101506525, LOC101506566, LOC101506632, LOC101506657, LOC101506828, LOC101506861, LOC101506956, LOC101507027, LOC101507056, LOC101507074, LOC101507154, LOC101507197, LOC101507256, LOC101507416, LOC101507526,
LOC101507564, LOC101507594, LOC101507618, LOC101507627, LOC101507656, LOC101507732, LOC101507799, LOC101507984, LOC101508019, LOC101508041, LOC101508082, LOC101508115, LOC101508130, LOC101508143, LOC101508175, LOC101508280, LOC101508308, LOC101508421, LOC101508604, LOC101508629, LOC101508657, LOC101508704, LOC101508739, LOC101508741, LOC101508849,
LOC101508885, LOC101508964, LOC101509002, LOC101509003, LOC101509088, LOC101509175, LOC101509185, LOC101509202, LOC101509203, LOC101509281, LOC101509320, LOC101509328, LOC101509380, LOC101509403, LOC101509437, LOC101509454, LOC101509522, LOC101509531, LOC101509608, LOC101509692, LOC101509716, LOC101509718, LOC101509756, LOC101509800, LOC101509803,
LOC101509864, LOC101509945, LOC101509950, LOC101509957, LOC101510098, LOC101510128, LOC101510131, LOC101510173, LOC101510230, LOC101510234, LOC101510269, LOC101510355, LOC101510402, LOC101510419, LOC101510475, LOC101510478, LOC101510505, LOC101510533, LOC101510543, LOC101510556, LOC101510599, LOC101510640, LOC101510647, LOC101510657, LOC101510670,
LOC101510704, LOC101510863, LOC101510867, LOC101510889, LOC101511015, LOC101511021, LOC101511036, LOC101511052, LOC101511099, LOC101511188, LOC101511243, LOC101511268, LOC101511286, LOC101511344, LOC101511377, LOC101511421, LOC101511465, LOC101511497, LOC101511498, LOC101511511, LOC101511548, LOC101511556, LOC101511621, LOC101511626, LOC101511652,
LOC101511729, LOC101511741, LOC101511794, LOC101511833, LOC101511884, LOC101511981, LOC101512014, LOC101512058, LOC101512274, LOC101512277, LOC101512393, LOC101512422, LOC101512487, LOC101512568, LOC101512597, LOC101512637, LOC101512713, LOC101512860, LOC101512883, LOC101512886, LOC101512926, LOC101513038, LOC101513086, LOC101513173, LOC101513220,
LOC101513296, LOC101513303, LOC101513318, LOC101513461, LOC101513492, LOC101513505, LOC101513553, LOC101513585, LOC101513627, LOC101513653, LOC101513684, LOC101513785, LOC101513838, LOC101514067, LOC101514136, LOC101514147, LOC101514172, LOC101514183, LOC101514210, LOC101514238, LOC101514339, LOC101514377, LOC101514562, LOC101514577, LOC101514622,
LOC101514654, LOC101514656, LOC101514684, LOC101514697, LOC101514738, LOC101514818, LOC101514858, LOC101514883, LOC101514901, LOC101515011, LOC101515028, LOC101515071, LOC101515079, LOC101515130, LOC101515168, LOC101515218, LOC101515269, LOC101515274, LOC101515310, LOC101515338, LOC101515349, LOC101515399, LOC101515410, LOC101515417, LOC101515504,
LOC101515533, LOC101515560, LOC101515571, LOC101515666, LOC101515698, LOC101515709, LOC101515769, LOC101515777, LOC101515786, LOC101515789, LOC101515791, LOC105851060, LOC105851068, LOC105851088, LOC105851110, LOC105851160, LOC105851220, LOC105851306, LOC105851433, LOC105851502, LOC105851517, LOC105851533, LOC105851541, LOC105851701, LOC105851709,
LOC105851737, LOC105851749, LOC105851755, LOC105851811, LOC105851866, LOC105851909, LOC105851993, LOC105851997, LOC105852053, LOC105852076, LOC105852114, LOC105852126, LOC105852214, LOC105852283, LOC105852290, LOC105852294, LOC105852337, LOC105852348, LOC105852377, LOC105852401, LOC105852403, LOC105852586, LOC105852590, LOC105852641, LOC105852650,
LOC105852683, LOC105852686, LOC105852714, LOC105852748, LOC105852751, LOC105852787, LOC105852826, LOC105852835, LOC105852877, LOC105852928, LOC105853030, LOC105853045, LOC105853075, LOC105853090, LOC105853097, PRP1, TRNAE-UUC, TRNAP-AGG, TRNAS-UGA, TRNAV-AAC, UGT78G2

Regulon: LOC101500317 targets
Product: bZIP transcription factor 53
